Nutrient uptake > metal homeostasis > copper > regulation > copper homeostasis regulator (SPL7)
Arabidopsis thaliana, MapMan bin assignment (PLAZA 5.0)

Identifier: 25.4.3.1.1
Parent bin: Nutrient uptake > metal homeostasis > copper > regulation

Genes assigned to this bin (1):
- SPL7 (squamosa promoter binding protein-like 7)
